Tetrahydrofolylpolyglutamate biosynthesis in Pleomassaria siparia CBS 279.74

Class: Cofactor biosynthesis. Proteins placed by automatic annotation (unreviewed entries).

Member: tetrahydrofolate synthase (EC 6.3.2.17). Genes: K504DRAFT_471934 (A0A6G1JXF4)
  (6S)-5,6,7,8-tetrahydrofolyl-(gamma-L-Glu)(n) + L-glutamate + ATP = (6S)-5,6,7,8-tetrahydrofolyl-(gamma-L-Glu)(n+1) + ADP + phosphate + H(+) [RHEA:10580]
Other members. Genes: K504DRAFT_458544 (A0A6G1K3I5)
